Organism: Sequoiadendron giganteum
Source: MapMan bin assignment (PLAZA 5.0)

Genes assigned to this bin (3):
- SEGI_34655
- SEGI_05258
- SEGI_17846

MapMan bin: Phytohormone action > brassinosteroid > perception and signal transduction > receptor complex > receptor protein kinase (BRI/BRL)
Identifier: 11.3.2.1.1
Parent bin: Phytohormone action > brassinosteroid > perception and signal transduction > receptor complex
